Organism: Solitalea canadensis DSM 3403. Proteins placed by automatic annotation (unreviewed entries).

Sub-pathway: phenylpyruvate from prephenate
Step 1 of 1: prephenate dehydratase (EC 4.2.1.51). Genes: Solca_2599 (H8KRQ2)
  prephenate + H(+) = 3-phenylpyruvate + CO2 + H2O [RHEA:21648]

Pathway: L-phenylalanine biosynthesis (amino-acid biosynthesis) in Solitalea canadensis DSM 3403.
